EMBL GEMs Knoellia aerolata DSM 18566: Arginine and proline metabolism
Organism: Knoellia aerolata DSM 18566
26 reactions and 23 genes.
The model file names no subsystems; reactions are grouped by the subsystem or pathway that their identifiers have in BiGG, VMH, KEGG or MetaCyc, so a group may be only a fragment of its pathway.

1. Acetylornithine deacetylase, EC 3.5.1.16
   N2-Acetyl-L-ornithine + H2O → Acetate + Ornithine  (cytosol)
   Genes: WP_035932249.1

2. Ornithine carbamoyltransferase, EC 2.1.3.3
   Carbamoyl phosphate + Ornithine ⇌ L-Citrulline + H+ + Phosphate  (cytosol)
   Genes: WP_035932740.1

3. Argininosuccinate synthase, EC 6.3.4.5
   L-Aspartate + ATP + L-Citrulline → AMP + N(omega)-(L-Arginino)succinate + H+ + Diphosphate  (cytosol)
   Genes: WP_035932668.1

4. Argininosuccinate lyase, EC 4.3.2.1
   N(omega)-(L-Arginino)succinate ⇌ L-Arginine + Fumarate  (cytosol)
   Genes: WP_035932668.1 or WP_035932744.1

5. Ornithine cyclodeaminase, EC 4.3.1.12
   Ornithine → Ammonium + L-Proline  (cytosol)
   Genes: WP_035933955.1

6. Proline dehydrogenase, EC 1.5.99.8
   FAD + L-Proline → 1-Pyrroline-5-carboxylate + FADH2 + H+  (cytosol)
   Genes: WP_084109050.1

7. 1-pyrroline-5-carboxylate dehydrogenase, EC 1.5.1.12
   1-Pyrroline-5-carboxylate + 2 H2O + NAD+ → L-Glutamate + H+ + NADH  (cytosol)
   Genes: WP_035938878.1

8. N-acetylglutamate synthase, EC 2.3.1.1
   Acetyl-CoA + L-Glutamate → N-Acetyl-L-glutamate + CoA + H+  (cytosol)
   Genes: WP_035932736.1 or WP_052113300.1

9. Acetylglutamate kinase, EC 2.7.2.8
   N-Acetyl-L-glutamate + ATP → N-Acetyl-L-glutamyl 5-phosphate + ADP  (cytosol)
   Genes: WP_035932737.1

10. N-acetyl-g-glutamyl-phosphate reductase, EC 1.2.1.38
   N-Acetyl-L-glutamate 5-semialdehyde + NADP+ + Phosphate ⇌ N-Acetyl-L-glutamyl 5-phosphate + H+ + NADPH  (cytosol)
   Genes: WP_035932734.1

11. Acetylornithine transaminase, EC 2.6.1.11
   N2-Acetyl-L-ornithine + 2-Oxoglutarate ⇌ N-Acetyl-L-glutamate 5-semialdehyde + L-Glutamate  (cytosol)
   Genes: WP_035932738.1

12. N-acetylornithine deacetylase
   N-Acetyl-L-glutamate 5-semialdehyde + H2O → Acetate + L-Glutamate 5-semialdehyde  (cytosol)
   Genes: WP_035932249.1

13. L-glutamate 5-semialdehyde dehydratase (spontaneous)
   L-Glutamate 5-semialdehyde → 1-Pyrroline-5-carboxylate + H+ + H2O  (cytosol)
   Genes: none (spontaneous)

14. Pyrroline-5-carboxylate reductase, EC 1.5.1.2
   1-Pyrroline-5-carboxylate + 2 H+ + NADPH → NADP+ + L-Proline  (cytosol)
   Genes: WP_035939504.1

15. Pyrroline-5-carboxylate reductase(nadh), EC 1.5.99.8
   1-Pyrroline-5-carboxylate + 2 H+ + NADH → NAD+ + L-Proline  (cytosol)
   Genes: WP_035939504.1

16. Glutamate 5-kinase, EC 2.7.2.11
   ATP + L-Glutamate → ADP + L-Glutamate 5-phosphate  (cytosol)
   Genes: WP_052113224.1

17. Glutamate-5-semialdehyde dehydrogenase, EC 1.2.1.41
   L-Glutamate 5-phosphate + H+ + NADPH → L-Glutamate 5-semialdehyde + NADP+ + Phosphate  (cytosol)
   Genes: WP_035940120.1

18. Glutamate 5 semialdehyde dehydrogenase, EC 1.2.1.41
   L-Glutamate 5-phosphate + H+ + NADH → L-Glutamate 5-semialdehyde + NAD+ + Phosphate  (cytosol)
   Genes: WP_035940120.1

19. Ornithine transaminase, EC 2.6.1.13
   2-Oxoglutarate + Ornithine → L-Glutamate + L-Glutamate 5-semialdehyde  (cytosol)
   Genes: WP_084108413.1

20. Aminopeptidase (pro-gly)
   H2O + L-Prolinylglycine → Glycine + L-Proline  (cytosol)
   Genes: WP_035940424.1 or WP_084108588.1

21. Carbamoyl-phosphate synthase (glutamine-hydrolysing), EC 6.3.5.5
   2 ATP + L-Glutamine + H2O + Bicarbonate → 2 ADP + Carbamoyl phosphate + L-Glutamate + 2 H+ + Phosphate  (cytosol)
   Genes: WP_035932804.1

22. Putrescine Transaminase, EC 2.6.1.82
   2-Oxoglutarate + Putrescine → 4-Aminobutanal + L-Glutamate  (cytosol)

23. Aminobutyraldehyde dehydrogenase, EC 1.2.1.3
   4-Aminobutanal + H2O + NAD+ → 4-Aminobutanoate + 2 H+ + NADH  (cytosol)
   Genes: WP_035937186.1

24. 4-aminobutyrate transaminase, EC 2.6.1.19
   4-Aminobutanoate + 2-Oxoglutarate → L-Glutamate + Succinic semialdehyde  (cytosol)
   Genes: WP_035933336.1

25. Succinate-semialdehyde dehydrogenase (NAD), EC 1.2.1.24
   H2O + NAD+ + Succinic semialdehyde → 2 H+ + NADH + Succinate  (cytosol)
   Genes: WP_035938618.1

26. Succinate-semialdehyde dehydrogenase (NADP), EC 1.2.1.79
   H2O + NADP+ + Succinic semialdehyde → 2 H+ + NADPH + Succinate  (cytosol)
   Genes: WP_035938618.1 or WP_035939918.1

Genes: WP_035933336.1, WP_035937186.1, WP_035932737.1, WP_035932736.1, WP_052113300.1, WP_035932249.1, WP_035932738.1, WP_035932734.1, WP_035940424.1, WP_084108588.1, WP_035932668.1, WP_035932744.1, WP_035932804.1, WP_035940120.1, WP_052113224.1, WP_035932740.1, WP_035933955.1, WP_084108413.1, WP_035938878.1, WP_035939504.1, WP_084109050.1, WP_035938618.1, WP_035939918.1